A KEGG organism pathway
Organism: Lacticaseibacillus casei 12A (Prokaryotes > Bacteria > Bacilli > Lacticaseibacillus)
The steps and any description are KEGG's general ones. This genome's genes are matched to them by orthology.

[Reactions]
* Acetyl-CoA => Acetoacetyl-CoA. 2 Acetyl-CoA <=> CoA + Acetoacetyl-CoA (R00238, EC 2.3.1.9). Catalysed by acetyl-CoA C-acetyltransferase: LCA12A_0115.
* 2-Phosphoglycolate => Glycolate. 2-Phosphoglycolate + H2O <=> Glycolate + Orthophosphate (R01334, EC 3.1.3.18). Catalysed by phosphoglycolate phosphatase: LCA12A_1780.
* Glycolate + Oxygen <=> Glyoxylate + Hydrogen peroxide (R00475, EC 1.1.3.15). Catalysed by glycolate dehydrogenase FAD-linked subunit: LCA12A_1833.
* Glycine => L-Serine. 5,10-Methylenetetrahydrofolate + Glycine + H2O <=> Tetrahydrofolate + L-Serine (R00945, EC 2.1.2.1). Catalysed by glycine hydroxymethyltransferase: LCA12A_1374.
* Glycine => Ammonia. Glycine + Tetrahydrofolate + NAD+ <=> 5,10-Methylenetetrahydrofolate + Ammonia + CO2 + NADH + H+ (R01221, EC 1.4.1.27). Catalysed by dihydrolipoyl dehydrogenase: LCA12A_1510, LCA12A_1640.
* Oxalate => Oxalyl-CoA. ATP + Oxalate + CoA <=> AMP + Diphosphate + Oxalyl-CoA (R01558, EC 6.2.1.8). Catalysed by oxalate---CoA ligase: LCA12A_1947.
* Glycolaldehyde <=> Glycolate. Glycolaldehyde + NAD+ + H2O <=> Glycolate + NADH + H+ (R01333, EC 1.2.1.21). Catalysed by lactaldehyde dehydrogenase / glycolaldehyde dehydrogenase: LCA12A_1925.
* Glycolate => Glyoxylate. Glycolate + Acceptor <=> Glyoxylate + Reduced acceptor (R00476, EC 1.1.99.14). Catalysed by glycolate dehydrogenase FAD-linked subunit: LCA12A_1833.
* L-Glutamate => L-Glutamine. ATP + L-Glutamate + Ammonia <=> ADP + Orthophosphate + L-Glutamine (R00253, EC 6.3.1.2). Catalysed by glutamine synthetase: LCA12A_2450, LCA12A_1231.
* 4-Hydroxy-2-oxoglutarate <=> Pyruvate + Glyoxylate (R00470, EC 4.1.3.42). Catalysed by 2-dehydro-3-deoxyphosphogluconate aldolase / (4S)-4-hydroxy-2-oxoglutarate aldolase: LCA12A_0991, LCA12A_0364, LCA12A_0329, LCA12A_0404.

This pathway is Glyoxylate and dicarboxylate metabolism - Lacticaseibacillus casei 12A.
KEGG pathway lcx00630
Class: Metabolism > Carbohydrate metabolism
